Glutathione metabolism in Duganella radicis

Class: Sulfur metabolism. Proteins placed by automatic annotation (unreviewed entries).

Member: gamma-glutamyltransferase (EC 2.3.2.2); glutathione gamma-glutamate hydrolase (EC 3.4.19.13). Genes: ggt (GM676_23440, A0A6L6PP49)
  an N-terminal (5-L-glutamyl)-[peptide] + an alpha-amino acid = 5-L-glutamyl amino acid + an N-terminal L-alpha-aminoacyl-[peptide] [RHEA:23904]
  an S-substituted glutathione + H2O = an S-substituted L-cysteinylglycine + L-glutamate [RHEA:59468]
  glutathione + H2O = L-cysteinylglycine + L-glutamate [RHEA:28807]
Member: glutathione gamma-glutamate hydrolase (EC 3.4.19.13); gamma-glutamyltransferase (EC 2.3.2.2). Genes: ggt (GM676_07095, A0A6L6PFM6)
  an S-substituted glutathione + H2O = an S-substituted L-cysteinylglycine + L-glutamate [RHEA:59468]
  an N-terminal (5-L-glutamyl)-[peptide] + an alpha-amino acid = 5-L-glutamyl amino acid + an N-terminal L-alpha-aminoacyl-[peptide] [RHEA:23904]
  glutathione + H2O = L-cysteinylglycine + L-glutamate [RHEA:28807]
